Sulfur relay system - Leifsonia xyli subsp. xyli CTCB07
KEGG pathway lxx04122
Organism: Leifsonia xyli subsp. xyli CTCB07 (Prokaryotes > Bacteria > Actinomycetota > Leifsonia)
Projected from a reference pathway through KEGG orthologs, so not all of it need apply to this organism.
Class: Genetic Information Processing > Folding, sorting and degradation

Ubiquitin and ubiquitin-like proteins (Ubls) are signalling messengers that control many cellular functions, such as cell proliferation, apoptosis, and DNA repair. It is suggested that Ub-protein modification evolved from prokaryotic sulfurtransfer systems. Molybdenum cofactor (Moco) and thiamin are sulfur-containing cofactors whose biosynthesis includes a key sulfur transfer step that uses unique sulfur carrier proteins, MoaD and ThiS. Ubiquitin, MoaD, and ThiS are all structurally related proteins whose C-termini are activated through adenylation by homologous E1-like enzymes. s2T biosynthesis may share similar chemistry with Moco and thiamin synthesis. In Saccharomyces cerevisiae, Urm1 and Uba4 function as part of a ubl protein conjugation system, though they have sequence homology to bacterial sulfur-transfer enzymes and the ability to function in sulfur transfer.

Interactions and regulation (reference wiring, genes placed by orthology):
* nifS/iscS activates sseA.

Genes:
* nifS (Lxx14420): cysteine desulfurase [K04487; EC 2.8.1.7]
* iscS (Lxx16520): cysteine desulfurase [K04487; EC 2.8.1.7]
* sseA (Lxx10550): thiosulfate sulfurtransferase [K01011; EC 2.8.1.1, 2.8.1.2]
* trmU (Lxx14390): tRNA (5-methylaminomethyl-2-thiouridylate)-methyltransferase [K00566; EC 2.8.1.13]
